Pathway: Arachidonic acid metabolism - Prionailurus viverrinus (fishing cat)
KEGG pathway pviv00590
Organism: Prionailurus viverrinus (fishing cat) (Eukaryotes > Animals > Mammals > Carnivora)
Projected from a reference pathway through KEGG orthologs, so not all of it need apply to this organism.
Class: Metabolism > Lipid metabolism

Reactions
  Phosphatidylcholine <=> Arachidonate. Phosphatidylcholine + H2O <=> 1-Acyl-sn-glycero-3-phosphocholine + Arachidonate (R01317, EC 3.1.1.4). Catalysed by secretory phospholipase A2: PLA2G12B (125148430), PLA2G3 (125148862), PLA2G1B (125149347), 125154454, PLA2G12A (125163576), PLA2G2C (125171810), 125172728, 125172812, 125173197, PLA2G2F (125173848); phospholipase B1, membrane-associated: PLB1 (125162342); cytosolic phospholipase A2: PLA2G4A (125155750), PLA2G4E (125167867), PLA2G4F (125168236), PLA2G4D (125168350); calcium-independent phospholipase A2: PLA2G6 (125169896); HRAS-like suppressor 3: 125176962.
  Arachidonate => Prostaglandin G2. Arachidonate + 2 Oxygen <=> Prostaglandin G2 (R01590, EC 1.14.99.1). Catalysed by prostaglandin-endoperoxide synthase 1: PTGS1 (125150497); prostaglandin-endoperoxide synthase 2: PTGS2 (125155837).
  Prostaglandin G2 => Prostaglandin H2. Prostaglandin H2 + Acceptor + H2O <=> Prostaglandin G2 + Reduced acceptor (R00073, EC 1.14.99.1). Catalysed by prostaglandin-endoperoxide synthase 1: PTGS1; prostaglandin-endoperoxide synthase 2: PTGS2.
  Prostaglandin F2alpha => 15-Keto-prostaglandin F2alpha. Prostaglandin F2alpha + NAD+ <=> 15-Keto-prostaglandin F2alpha + NADH + H+ (R02683, EC 1.1.1.141). Catalysed by 15-hydroxyprostaglandin dehydrogenase (NAD): HPGD (125164635).
  Prostaglandin H2 <=> Prostaglandin E2 (R02265, EC 5.3.99.3). Catalysed by microsomal prostaglandin-E synthase 2: PTGES2 (125150949); microsomal prostaglandin-E synthase 1: PTGES (125150697); cytosolic prostaglandin-E synthase: PTGES3 (125170496).
  Prostaglandin E2 => (5Z,13E)-11alpha-Hydroxy-9,15-dioxoprost-5,13-dienoate. Prostaglandin E2 + NAD+ <=> (5Z,13E)-11alpha-Hydroxy-9,15-dioxoprost-5,13-dienoate + NADH + H+ (R02580, EC 1.1.1.141). Catalysed by 15-hydroxyprostaglandin dehydrogenase (NAD): HPGD.
  (5Z,13E)-11alpha-Hydroxy-9,15-dioxoprost-5,13-dienoate => (5Z)-11alpha-Hydroxy-9,15-dioxoprostanoate. (5Z)-11alpha-Hydroxy-9,15-dioxoprostanoate + NAD+ <=> (5Z,13E)-11alpha-Hydroxy-9,15-dioxoprost-5,13-dienoate + NADH + H+ (R04556, EC 1.3.1.48). Catalysed by prostaglandin reductase 3: PTGR3 (125148902); prostaglandin reductase 1: PTGR1 (125150993); prostaglandin reductase 2: PTGR2 (125169111).
  (5Z,13E)-11alpha-Hydroxy-9,15-dioxoprost-5,13-dienoate => (5Z)-11alpha-Hydroxy-9,15-dioxoprostanoate. (5Z)-11alpha-Hydroxy-9,15-dioxoprostanoate + NADP+ <=> (5Z,13E)-11alpha-Hydroxy-9,15-dioxoprost-5,13-dienoate + NADPH + H+ (R04557, EC 1.3.1.48). Catalysed by prostaglandin reductase 3: PTGR3; prostaglandin reductase 1: PTGR1; prostaglandin reductase 2: PTGR2.
  Prostaglandin E2 => Prostaglandin F2alpha. Prostaglandin F2alpha + NADP+ <=> Prostaglandin E2 + NADPH + H+ (R02581, EC 1.1.1.184, 1.1.1.189). Catalysed by carbonyl reductase 1: 125174566, 125174567, 125175207, 125175544; carbonyl reductase 2: 125151680; carbonyl reductase 3: CBR3 (125175693).
  Prostaglandin H2 <=> Prostaglandin D2 (R02266, EC 5.3.99.2). Catalysed by prostaglandin-H2 D-isomerase: PTGDS (125150917); prostaglandin-H2 D-isomerase / glutathione transferase: HPGDS (125163637).
  Prostaglandin D2 => 11-epi-Prostaglandin F2alpha. 11-epi-Prostaglandin F2alpha + NADP+ <=> Prostaglandin D2 + H+ + NADPH (R02799, EC 1.1.1.188). Catalysed by aldo-keto reductase family 1 member C3: 125169528.
  Prostaglandin H2 <=> Prostaglandin I2 (R02267, EC 5.3.99.4). Catalysed by prostacyclin synthase: PTGIS (125162644).
  Prostaglandin H2 <=> Thromboxane A2 (R02268, EC 5.3.99.5). Catalysed by thromboxane-A synthase: TBXAS1 (125157717).
  Prostaglandin H2 => Prostaglandin F2alpha. Thioredoxin + Prostaglandin H2 <=> Thioredoxin disulfide + Prostaglandin F2alpha (R09506, EC 1.11.1.20). Catalysed by prostamide/prostaglandin F2alpha synthase: PRXL2B (125171546).
  Arachidonate => 15(S)-HPETE. Arachidonate + Oxygen <=> 15(S)-HPETE (R01593, EC 1.13.11.33). Catalysed by arachidonate 15-lipoxygenase (second type) / 8-lipoxygenase (S-type): ALOX15B (125151609).
  15(S)-HPETE => (15S)-15-Hydroxy-5,8,11-cis-13-trans-eicosatetraenoate. 2 Glutathione + 15(S)-HPETE <=> Glutathione disulfide + (15S)-15-Hydroxy-5,8,11-cis-13-trans-eicosatetraenoate + H2O (R07035, EC 1.11.1.12). Catalysed by phospholipid-hydroperoxide glutathione peroxidase: GPX4 (125159712).
  15(S)-HPETE <=> 15H-11,12-EETA (R07042, EC 1.14.14.1). Catalysed by cytochrome P450 family 2 subfamily C: 125148038, 125148039; cytochrome P450 family 2 subfamily J: 125173408.
  15H-11,12-EETA => 11,12,15-THETA. 15H-11,12-EETA + H2O <=> 11,12,15-THETA (R07044, EC 1.14.14.1). Catalysed by cytochrome P450 family 2 subfamily J: 125173408.
  15(S)-HPETE <=> 11H-14,15-EETA (R07043, EC 1.14.14.1). Catalysed by cytochrome P450 family 2 subfamily C: 125148038, 125148039; cytochrome P450 family 2 subfamily J: 125173408.
  11H-14,15-EETA => 11,14,15-THETA. 11H-14,15-EETA + H2O <=> 11,14,15-THETA (R07045, EC 1.14.14.1). Catalysed by cytochrome P450 family 2 subfamily J: 125173408.
  Arachidonate => 5(S)-HPETE. Arachidonate + Oxygen <=> 5(S)-HPETE (R01595, EC 1.13.11.34). Catalysed by arachidonate 5-lipoxygenase: ALOX5 (125148229).
  5(S)-HPETE => Leukotriene A4. 5(S)-HPETE <=> Leukotriene A4 + H2O (R03058, EC 1.13.11.34). Catalysed by arachidonate 5-lipoxygenase: ALOX5.
  Leukotriene A4 => Leukotriene B4. Leukotriene A4 + H2O <=> Leukotriene B4 (R03057, EC 3.3.2.6). Catalysed by leukotriene-A4 hydrolase: LTA4H (125170972).
  Leukotriene B4 => 12-Keto-leukotriene B4. Leukotriene B4 + NAD+ <=> 12-Keto-leukotriene B4 + H+ + NADH (R03863, EC 1.3.1.48). Catalysed by prostaglandin reductase 3: PTGR3; prostaglandin reductase 1: PTGR1; prostaglandin reductase 2: PTGR2.
  Leukotriene B4 => 12-Keto-leukotriene B4. Leukotriene B4 + NADP+ <=> 12-Keto-leukotriene B4 + H+ + NADPH (R03864, EC 1.3.1.48). Catalysed by prostaglandin reductase 3: PTGR3; prostaglandin reductase 1: PTGR1; prostaglandin reductase 2: PTGR2.
  Leukotriene A4 => Leukotriene C4. Leukotriene A4 + Glutathione <=> Leukotriene C4 (R03059, EC 4.4.1.20). Catalysed by leukotriene-C4 synthase: LTC4S (125169855).
  Leukotriene C4 => Leukotriene D4. Leukotriene C4 + H2O <=> Leukotriene D4 + L-Glutamate (R09875, EC 3.4.19.14). Catalysed by gamma-glutamyltranspeptidase / glutathione hydrolase / leukotriene-C4 hydrolase: GGT5 (125149358), GGT1 (125149630).
  5(S)-HPETE => 5(S)-HETE. 2 Glutathione + 5(S)-HPETE <=> Glutathione disulfide + 5(S)-HETE + H2O (R07034, EC 1.11.1.12). Catalysed by phospholipid-hydroperoxide glutathione peroxidase: GPX4.
  Arachidonate => 12(S)-HPETE. Arachidonate + Oxygen <=> 12(S)-HPETE (R01596, EC 1.13.11.31). Catalysed by arachidonate 12-lipoxygenase: ALOX12 (125151243).
  12(S)-HPETE <=> Hepoxilin A3 (R07039, EC 5.4.4.7). Catalysed by hydroperoxy icosatetraenoate dehydratase/isomerase: ALOXE3 (125152155).
  12(S)-HPETE <=> Hepoxilin B3 (R07040, EC 5.4.4.7). Catalysed by hydroperoxy icosatetraenoate dehydratase/isomerase: ALOXE3.
  12(S)-HPETE => 12(S)-HETE. 2 Glutathione + 12(S)-HPETE <=> Glutathione disulfide + 12(S)-HETE + H2O (R13043, EC 1.11.1.12). Catalysed by phospholipid-hydroperoxide glutathione peroxidase: GPX4.
  12(S)-HPETE => 12-OxoETE. 12(S)-HPETE <=> 12-OxoETE + H2O (R13045, EC 4.2.1.152). Catalysed by hydroperoxy icosatetraenoate dehydratase/isomerase: ALOXE3.
  Arachidonate => 12(R)-HPETE. Arachidonate + Oxygen <=> 12(R)-HPETE (R07038, EC 1.13.11.-). Catalysed by arachidonate 12-lipoxygenase (R-type): ALOX12B (125151777).
  12(R)-HPETE => 12-OxoETE. 12(R)-HPETE <=> 12-OxoETE + H2O (R13044, EC 4.2.1.152). Catalysed by hydroperoxy icosatetraenoate dehydratase/isomerase: ALOXE3.
  Arachidonate => 20-HETE. Arachidonate + [Reduced NADPH---hemoprotein reductase] + Oxygen <=> 20-HETE + [Oxidized NADPH---hemoprotein reductase] + H2O (R07041, EC 1.14.14.80). Catalysed by long-chain fatty acid omega-monooxygenase: 125163256.
  Arachidonate => 19(S)-HETE. Arachidonate + [Reduced NADPH---hemoprotein reductase] + Oxygen <=> 19(S)-HETE + [Oxidized NADPH---hemoprotein reductase] + H2O (R07046, EC 1.14.14.1, 1.14.14.80, 1.14.14.-). Catalysed by cytochrome P450 family 2 subfamily E1: 125147891, 125147989; cytochrome P450 family 2 subfamily J: 125173408; long-chain fatty acid omega-monooxygenase: 125163256.
  Arachidonate => 14,15-EET. Arachidonate + Oxygen + NADPH + H+ <=> 14,15-EET + NADP+ + H2O (R07048, EC 1.14.14.1). Catalysed by cytochrome P450 family 2 subfamily B: 125152576, 125153441, 125153673; cytochrome P450 family 2 subfamily C: 125148038, 125148039; cytochrome P450 family 2 subfamily J: 125173408.
  14,15-EET => 14,15-DHET. 14,15-EET + H2O <=> 14,15-DHET (R07108, EC 3.3.2.10). Catalysed by soluble epoxide hydrolase / lipid-phosphate phosphatase: EPHX2 (125164153).
  Arachidonate => 11,12-EET. Arachidonate + Oxygen + NADPH + H+ <=> 11,12-EET + NADP+ + H2O (R07050, EC 1.14.14.1). Catalysed by cytochrome P450 family 2 subfamily B: 125152576, 125153441, 125153673; cytochrome P450 family 2 subfamily C: 125148038, 125148039; cytochrome P450 family 2 subfamily J: 125173408.
  11,12-EET => 11,12-DHET. 11,12-EET + H2O <=> 11,12-DHET (R07109, EC 3.3.2.10). Catalysed by soluble epoxide hydrolase / lipid-phosphate phosphatase: EPHX2.
  Arachidonate => 8,9-EET. Arachidonate + Oxygen + NADPH + H+ <=> 8,9-EET + NADP+ + H2O (R07051, EC 1.14.14.1). Catalysed by cytochrome P450 family 2 subfamily B: 125152576, 125153441, 125153673; cytochrome P450 family 2 subfamily C: 125148038, 125148039; cytochrome P450 family 2 subfamily J: 125173408.
  8,9-EET => 8,9-DHET. 8,9-EET + H2O <=> 8,9-DHET (R07110, EC 3.3.2.10). Catalysed by soluble epoxide hydrolase / lipid-phosphate phosphatase: EPHX2.
  Arachidonate => 5,6-EET. Arachidonate + Oxygen + NADPH + H+ <=> 5,6-EET + NADP+ + H2O (R07052, EC 1.14.14.1). Catalysed by cytochrome P450 family 2 subfamily B: 125152576, 125153441, 125153673; cytochrome P450 family 2 subfamily C: 125148038, 125148039; cytochrome P450 family 2 subfamily J: 125173408.
  5,6-EET => 5,6-DHET. 5,6-EET + H2O <=> 5,6-DHET (R07111, EC 3.3.2.10). Catalysed by soluble epoxide hydrolase / lipid-phosphate phosphatase: EPHX2.
  Arachidonate => 8(S)-HPETE. Arachidonate + Oxygen <=> 8(S)-HPETE (R07053, EC 1.13.11.-). Catalysed by arachidonate 15-lipoxygenase (second type) / 8-lipoxygenase (S-type): ALOX15B.
  Arachidonate => 16(R)-HETE. Arachidonate + Oxygen + NADPH + H+ <=> 16(R)-HETE + NADP+ + H2O (R07054, EC 1.14.14.1). Catalysed by cytochrome P450 family 2 subfamily C: 125148038, 125148039.
